Pathway: alpha-Linolenic acid metabolism - Buttiauxella sp. 3AFRM03
KEGG pathway buf00592
Organism: Buttiauxella sp. 3AFRM03 (Prokaryotes > Bacteria > Enterobacteria > Buttiauxella)
Genes are placed on KEGG's reference pathway by orthology. The organism may not use every step.
Class: Metabolism > Lipid metabolism

## Reactions
* 3-Oxo-OPC8-CoA => OPC6-CoA. OPC6-CoA + Acetyl-CoA <=> CoA + 3-Oxo-OPC8-CoA (R07891, EC 2.3.1.16). Catalysed by acetyl-CoA acyltransferase: fadA (D8682_14440), fadI (D8682_22325).
* 3-Oxo-OPC6-CoA => OPC4-CoA. OPC4-CoA + Acetyl-CoA <=> CoA + 3-Oxo-OPC6-CoA (R07895, EC 2.3.1.16). Catalysed by acetyl-CoA acyltransferase: fadA, fadI.
* 3-Oxo-OPC4-CoA => (+)-7-Isojasmonic acid CoA. (+)-7-Isojasmonic acid CoA + Acetyl-CoA <=> CoA + 3-Oxo-OPC4-CoA (R07899, EC 2.3.1.16). Catalysed by acetyl-CoA acyltransferase: fadA, fadI.
* Phosphatidylcholine => (9Z,12Z,15Z)-Octadecatrienoic acid. Phosphatidylcholine + H2O <=> 1-Acyl-sn-glycero-3-phosphocholine + (9Z,12Z,15Z)-Octadecatrienoic acid (R07859, EC 3.1.1.4). Catalysed by phospholipase A1/A2: D8682_14560.
* Phosphatidylcholine => (9Z,12Z,15Z)-Octadecatrienoic acid. Phosphatidylcholine + H2O <=> 2-Acyl-sn-glycero-3-phosphocholine + (9Z,12Z,15Z)-Octadecatrienoic acid (R07860, EC 3.1.1.32). Catalysed by phospholipase A1/A2: D8682_14560.
